Organism: Zea mays
Source: MapMan bin assignment (PLAZA 5.0)

Subunit 1 (1):
- LOC103646285 (DNA-directed RNA polymerase III subunit 1)

Subunit 2 (1):
- LOC103629391 (DNA-directed RNA polymerase III subunit 2)

MapMan bin: RNA biosynthesis > DNA-dependent RNA polymerase (Pol) complexes > Pol III catalytic components
Identifier: 15.1.3
Parent bin: RNA biosynthesis > DNA-dependent RNA polymerase (Pol) complexes
Child terms with annotated genes: RNA biosynthesis > DNA-dependent RNA polymerase (Pol) complexes > Pol III catalytic components > subunit 1 (1); RNA biosynthesis > DNA-dependent RNA polymerase (Pol) complexes > Pol III catalytic components > subunit 2 (1)
